A KEGG organism pathway
Organism: Natrinema halophilum (Prokaryotes > Archaea > Methanobacteriota > Natrinema)
Derived from the reference map by orthology, which does not show that the pathway is active here.

[Genes]
* HYG82_16065: preprotein translocase subunit SecD [K03072]
* HYG82_16070: protein translocase subunit SecF [K03074]
* secY (HYG82_08160): preprotein translocase subunit SecY [K03076]
* ftsY (HYG82_14625): signal recognition particle-docking protein FtsY [K03110]
* HYG82_14735: signal recognition particle protein Srp54 [K03106; EC 3.6.5.4]
* tatA (HYG82_17620): twin-arginine translocase TatA/TatE family subunit [K03116]
* HYG82_14220: twin-arginine translocase subunit TatC [K03118]
* HYG82_14225: twin-arginine translocase subunit TatC [K03118]

Name of this pathway: Bacterial secretion system - Natrinema halophilum
KEGG pathway haly03070
Class: Environmental Information Processing > Membrane transport
